Glycerol degradation via glycerol kinase pathway in Mycobacterium parmense

Class: Polyol metabolism. Proteins placed by automatic annotation (unreviewed entries).

Sub-pathway: sn-glycerol 3-phosphate from glycerol
Step 1 of 1: glycerol kinase (EC 2.7.1.30). Genes: glpK (MPRM_42300, A0A7I7YZ51)
  glycerol + ATP = sn-glycerol 3-phosphate + ADP + H(+) [RHEA:21644]
